Pathway: RNA degradation - Pseudomonas alloputida
KEGG pathway pald03018
Organism: Pseudomonas alloputida (Prokaryotes > Bacteria > other Gammaproteobacteria > Pseudomonas)
Derived from the reference map by orthology, which does not show that the pathway is active here.
Class: Genetic Information Processing > Folding, sorting and degradation

The correct processing, quality control and turnover of cellular RNA molecules are critical to many aspects in the expression of genetic information. In eukaryotes, two major pathways of mRNA decay exist and both pathways are initiated by poly(A) shortening of the mRNA. In the 5' to 3' pathway, this is followed by decapping which then permits the 5' to 3' exonucleolytic degradation of transcripts. In the 3' to 5' pathway, the exosome, a large multisubunit complex, plays a key role. The exosome exists in archaeal cells, too. In bacteria, endoribonuclease E, a key enzyme involved in RNA decay and processing, organizes a protein complex called degradosome. RNase E or R interacts with the phosphate-dependent exoribonuclease polynucleotide phosphorylase, DEAD-box helicases, and additional factors in the RNA-degrading complex.

Genes
* LU682_027970: RNA pyrophosphohydrolase [K08311; EC 3.6.1.-]
* rne (LU682_021305): ribonuclease E [K08300; EC 3.1.26.12]
* rhlB (LU682_024910): ATP-dependent RNA helicase RhlB [K03732; EC 5.6.2.7]
* eno (LU682_023100): phosphopyruvate hydratase [K01689; EC 4.2.1.11]
* pnp (LU682_025665): polyribonucleotide nucleotidyltransferase [K00962; EC 2.7.7.8]
* LU682_027125: DEAD/DEAH box helicase [K11927; EC 5.6.2.7]
* rnr (LU682_026600): ribonuclease R [K12573; EC 3.1.13.1]
* recQ (LU682_007455): DNA helicase RecQ [K03654; EC 5.6.2.4]
* rho (LU682_028330): transcription termination factor Rho [K03628]
* dnaK (LU682_025775): molecular chaperone DnaK [K04043]
* groL (LU682_024580): chaperonin GroEL [K04077; EC 5.6.1.7]
* hfq (LU682_026685): RNA chaperone Hfq [K03666]
* ppk1 (LU682_028345): polyphosphate kinase 1 [K00937; EC 2.7.4.1]
* ppk2 (LU682_003855): polyphosphate kinase 2 [K22468; EC 2.7.4.34]
* LU682_025610: polynucleotide adenylyltransferase PcnB [K00970; EC 2.7.7.19]
